Organism: Oryza glaberrima
Source: PlantRegMap (part 1 of 3)
Method: promoter motif matches that lie in conserved elements or pass the FunTFBS conservation filter

Targets with a functional binding site (FunTFBS) (1058):
EPlOGLG00000000805, EPlOGLG00000000821, EPlOGLG00000000822, EPlOGLG00000000826, EPlOGLG00000000896, EPlOGLG00000000977, EPlOGLG00000001149, EPlOGLG00000001154, EPlOGLG00000001217, EPlOGLG00000001252, EPlOGLG00000001548, EPlOGLG00000001563, EPlOGLG00000001578, EPlOGLG00000001590, EPlOGLG00000001601, EPlOGLG00000001605, EPlOGLG00000001606, EPlOGLG00000001607, EPlOGLG00000001616, EPlOGLG00000001620, EPlOGLG00000001631, EPlOGLG00000001632, EPlOGLG00000001635, EPlOGLG00000001660, EPlOGLG00000001662,
EPlOGLG00000001747, EPlOGLG00000001794, EPlOGLG00000001800, EPlOGLG00000001803, EPlOGLG00000001804, EPlOGLG00000001810, EPlOGLG00000001811, EPlOGLG00000001816, EPlOGLG00000001817, EPlOGLG00000001819, EPlOGLG00000001822, EPlOGLG00000001828, EPlOGLG00000001835, EPlOGLG00000001852, EPlOGLG00000001857, EPlOGLG00000001867, EPlOGLG00000001873, EPlOGLG00000001911, EPlOGLG00000001912, EPlOGLG00000001944, EPlOGLG00000001951, EPlOGLG00000001964, EPlOGLG00000001970, EPlOGLG00000001975, EPlOGLG00000001994,
EPlOGLG00000002093, EPlOGLG00000002105, EPlOGLG00000002244, EPlOGLG00000002246, EPlOGLG00000002265, EPlOGLG00000002272, EPlOGLG00000002308, EPlOGLG00000002324, EPlOGLG00000002392, EPlOGLG00000002583, EPlOGLG00000002584, EPlOGLG00000002743, EPlOGLG00000003000, EPlOGLG00000003090, EPlOGLG00000003095, EPlOGLG00000003097, EPlOGLG00000003098, EPlOGLG00000003101, EPlOGLG00000003108, EPlOGLG00000003114, EPlOGLG00000003116, EPlOGLG00000003125, EPlOGLG00000003129, EPlOGLG00000003131, EPlOGLG00000003137,
EPlOGLG00000003150, EPlOGLG00000003152, EPlOGLG00000003155, EPlOGLG00000003159, EPlOGLG00000003163, EPlOGLG00000003170, EPlOGLG00000003382, EPlOGLG00000003440, EPlOGLG00000003631, EPlOGLG00000003871, EPlOGLG00000003953, EPlOGLG00000003999, EPlOGLG00000004116, EPlOGLG00000004170, EPlOGLG00000004433, EPlOGLG00000004448, EPlOGLG00000004458, EPlOGLG00000004461, EPlOGLG00000004468, EPlOGLG00000004537, EPlOGLG00000004856, EPlOGLG00000005102, EPlOGLG00000005368, EPlOGLG00000005389, EPlOGLG00000005495,
EPlOGLG00000005508, EPlOGLG00000005739, EPlOGLG00000005942, EPlOGLG00000006410, EPlOGLG00000006469, EPlOGLG00000006592, EPlOGLG00000006630, EPlOGLG00000006858, EPlOGLG00000006961, EPlOGLG00000007238, EPlOGLG00000007841, EPlOGLG00000007853, EPlOGLG00000007860, EPlOGLG00000008074, EPlOGLG00000008116, EPlOGLG00000008150, EPlOGLG00000008272, EPlOGLG00000008487, EPlOGLG00000008506, EPlOGLG00000008902, EPlOGLG00000009059, EPlOGLG00000009100, EPlOGLG00000009368, EPlOGLG00000009389, EPlOGLG00000009560,
EPlOGLG00000009615, EPlOGLG00000009674, EPlOGLG00000011619, EPlOGLG00000012436, EPlOGLG00000012480, EPlOGLG00000012650, EPlOGLG00000012720, EPlOGLG00000012764, EPlOGLG00000012800, EPlOGLG00000012933, EPlOGLG00000013002, EPlOGLG00000013179, EPlOGLG00000013539, EPlOGLG00000013551, EPlOGLG00000014001, EPlOGLG00000014413, EPlOGLG00000014586, EPlOGLG00000014754, EPlOGLG00000014784, EPlOGLG00000015006, EPlOGLG00000015095, EPlOGLG00000015364, EPlOGLG00000015433, EPlOGLG00000015438, EPlOGLG00000015455,
EPlOGLG00000015672, EPlOGLG00000015759, EPlOGLG00000015986, EPlOGLG00000016188, EPlOGLG00000016262, EPlOGLG00000016413, EPlOGLG00000016426, EPlOGLG00000016931, EPlOGLG00000016962, EPlOGLG00000017016, EPlOGLG00000017117, EPlOGLG00000017446, EPlOGLG00000017760, EPlOGLG00000017887, EPlOGLG00000018093, EPlOGLG00000018216, EPlOGLG00000018451, EPlOGLG00000018457, EPlOGLG00000018458, EPlOGLG00000018459, EPlOGLG00000018465, EPlOGLG00000018466, EPlOGLG00000018479, EPlOGLG00000018485, EPlOGLG00000018500,
EPlOGLG00000018520, EPlOGLG00000018564, EPlOGLG00000018595, EPlOGLG00000018612, EPlOGLG00000018615, EPlOGLG00000018625, EPlOGLG00000018634, EPlOGLG00000018643, EPlOGLG00000018669, EPlOGLG00000018684, EPlOGLG00000018797, EPlOGLG00000018798, EPlOGLG00000018799, EPlOGLG00000018802, EPlOGLG00000018806, EPlOGLG00000018815, EPlOGLG00000018819, EPlOGLG00000018837, EPlOGLG00000018838, EPlOGLG00000018840, EPlOGLG00000018869, EPlOGLG00000018929, EPlOGLG00000019146, EPlOGLG00000019231, EPlOGLG00000019253,
EPlOGLG00000019270, EPlOGLG00000019372, EPlOGLG00000019380, EPlOGLG00000019389, EPlOGLG00000019404, EPlOGLG00000019406, EPlOGLG00000019411, EPlOGLG00000019412, EPlOGLG00000019414, EPlOGLG00000019697, EPlOGLG00000019711, EPlOGLG00000019739, EPlOGLG00000019797, EPlOGLG00000020053, EPlOGLG00000020082, EPlOGLG00000020165, EPlOGLG00000020278, EPlOGLG00000020481, EPlOGLG00000020659, EPlOGLG00000021369, EPlOGLG00000021424, EPlOGLG00000021648, EPlOGLG00000021750, EPlOGLG00000022385, EPlOGLG00000022396,
EPlOGLG00000022502, EPlOGLG00000023218, EPlOGLG00000024067, EPlOGLG00000024325, EPlOGLG00000024445, EPlOGLG00000024533, EPlOGLG00000024546, EPlOGLG00000025262, EPlOGLG00000025397, EPlOGLG00000025667, EPlOGLG00000025857, EPlOGLG00000025942, EPlOGLG00000025990, EPlOGLG00000026280, EPlOGLG00000026680, EPlOGLG00000026689, EPlOGLG00000026952, EPlOGLG00000026991, EPlOGLG00000027019, EPlOGLG00000027340, EPlOGLG00000027568, EPlOGLG00000027624, EPlOGLG00000028146, EPlOGLG00000028785, EPlOGLG00000029193,
EPlOGLG00000029465, EPlOGLG00000029551, EPlOGLG00000029981, EPlOGLG00000030119, EPlOGLG00000030152, EPlOGLG00000030176, EPlOGLG00000030231, EPlOGLG00000030232, EPlOGLG00000030447, EPlOGLG00000030531, EPlOGLG00000030584, EPlOGLG00000030625, EPlOGLG00000030651, EPlOGLG00000030743, EPlOGLG00000030995, EPlOGLG00000031033, EPlOGLG00000031079, EPlOGLG00000031346, EPlOGLG00000031358, EPlOGLG00000031363, EPlOGLG00000031368, EPlOGLG00000031369, EPlOGLG00000031382, EPlOGLG00000031386, EPlOGLG00000031400,
EPlOGLG00000031409, EPlOGLG00000031413, EPlOGLG00000031424, EPlOGLG00000031440, EPlOGLG00000031476, EPlOGLG00000031552, EPlOGLG00000031559, EPlOGLG00000031568, EPlOGLG00000031593, EPlOGLG00000031749, EPlOGLG00000031770, EPlOGLG00000031792, EPlOGLG00000032220, EPlOGLG00000032221, EPlOGLG00000032243, EPlOGLG00000032255, EPlOGLG00000032263, EPlOGLG00000032271, EPlOGLG00000032355, EPlOGLG00000032367, EPlOGLG00000032368, EPlOGLG00000032470, EPlOGLG00000032484, EPlOGLG00000032601, EPlOGLG00000032672,
EPlOGLG00000032700, EPlOGLG00000032708, EPlOGLG00000032809, EPlOGLG00000032860, EPlOGLG00000032988, EPlOGLG00000033064, EPlOGLG00000033117, EPlOGLG00000033254, EPlOGLG00000033462, EPlOGLG00000033570, EPlOGLG00000033807, EPlOGLG00000033823, EPlOGLG00000034052, EPlOGLG00000034178, EPlOGLG00000034328, EPlOGLG00000034419, EPlOGLG00000034423, EPlOGLG00000034486, EPlOGLG00000034492, EPlOGLG00000034513, EPlOGLG00000034579, EPlOGLG00000034587, EPlOGLG00000034908, EPlOGLG00000035265, EPlOGLG00000035524,
EPlOGLG00000035537, EPlOGLG00000035573, EPlOGLG00000035612, EPlOGLG00000035622, EPlOGLG00000035726, EPlOGLG00000036012, EPlOGLG00000036149, EPlOGLG00000036225, EPlOGLG00000036328, EPlOGLG00000036414, EPlOGLG00000036415, EPlOGLG00000036766, EPlOGLG00000036947, EPlOGLG00000036949, EPlOGLG00000037469, EPlOGLG00000037663, EPlOGLG00000038235, EPlOGLG00000038291, EPlOGLG00000038412, EPlOGLG00000038471, EPlOGLG00000038504, EPlOGLG00000038513, EPlOGLG00000038516, EPlOGLG00000038778, EPlOGLG00000038877,
EPlOGLG00000038896, EPlOGLG00000039357, EPlOGLG00000039886, EPlOGLG00000039958, EPlOGLG00000040052, EPlOGLG00000040062, EPlOGLG00000040151, EPlOGLG00000040162, EPlOGLG00000040383, EPlOGLG00000040428, EPlOGLG00000040694, EPlOGLG00000040706, EPlOGLG00000040940, EPlOGLG00000040941, EPlOGLG00000040953, EPlOGLG00000040962, EPlOGLG00000040966, EPlOGLG00000040970, EPlOGLG00000040979, EPlOGLG00000041022, EPlOGLG00000041081, LSM8, MENG, Ogl11g0041H03_3, ORGLA01G0005100,
ORGLA01G0013400, ORGLA01G0022700, ORGLA01G0024800, ORGLA01G0040100, ORGLA01G0043000, ORGLA01G0047600, ORGLA01G0048300, ORGLA01G0058800, ORGLA01G0065900, ORGLA01G0066200, ORGLA01G0070600, ORGLA01G0074400, ORGLA01G0079100, ORGLA01G0079500, ORGLA01G0087800, ORGLA01G0094400, ORGLA01G0097000, ORGLA01G0099400, ORGLA01G0106200, ORGLA01G0107600, ORGLA01G0111000, ORGLA01G0111400, ORGLA01G0114600, ORGLA01G0127700, ORGLA01G0129500,
ORGLA01G0130600, ORGLA01G0134100, ORGLA01G0136400, ORGLA01G0139400, ORGLA01G0139500, ORGLA01G0152300, ORGLA01G0154800, ORGLA01G0154900, ORGLA01G0156300, ORGLA01G0156500, ORGLA01G0160200, ORGLA01G0160800, ORGLA01G0167800, ORGLA01G0175400, ORGLA01G0184800, ORGLA01G0191300, ORGLA01G0199700, ORGLA01G0201300, ORGLA01G0208200, ORGLA01G0210300, ORGLA01G0215800, ORGLA01G0224000, ORGLA01G0224800, ORGLA01G0226500, ORGLA01G0229000,
ORGLA01G0234000, ORGLA01G0234800, ORGLA01G0236000, ORGLA01G0242000, ORGLA01G0246500, ORGLA01G0252700, ORGLA01G0254200, ORGLA01G0256800, ORGLA01G0262500, ORGLA01G0265800, ORGLA01G0274600, ORGLA01G0280300, ORGLA01G0281900, ORGLA01G0284700, ORGLA01G0286700, ORGLA01G0300800, ORGLA01G0302200, ORGLA01G0311100, ORGLA01G0316100, ORGLA01G0319000, ORGLA01G0323500, ORGLA01G0324300, ORGLA01G0327800, ORGLA01G0327900, ORGLA01G0329500,
ORGLA01G0334300, ORGLA01G0337500, ORGLA01G0338300, ORGLA01G0344300, ORGLA01G0349500, ORGLA01G0352000, ORGLA01G0356100, ORGLA01G0356500, ORGLA01G0357500, ORGLA01G0358100, ORGLA01G0363500, ORGLA01G0369400, ORGLA01G0379100, ORGLA01G0392300, ORGLA01G0395100, ORGLA01G0395600, ORGLA01G0398200, ORGLA01G0401700, ORGLA01G0401800, ORGLA02G0002800, ORGLA02G0007000, ORGLA02G0010400, ORGLA02G0012600, ORGLA02G0013600, ORGLA02G0014500,
ORGLA02G0021200, ORGLA02G0024400, ORGLA02G0027200, ORGLA02G0030900, ORGLA02G0031000, ORGLA02G0034900, ORGLA02G0037400, ORGLA02G0037500, ORGLA02G0042000, ORGLA02G0045300, ORGLA02G0045400, ORGLA02G0050200, ORGLA02G0051400, ORGLA02G0053800, ORGLA02G0058900, ORGLA02G0061100, ORGLA02G0063800, ORGLA02G0063900, ORGLA02G0066900, ORGLA02G0071900, ORGLA02G0074700, ORGLA02G0080200, ORGLA02G0086500, ORGLA02G0102800, ORGLA02G0105600,
ORGLA02G0110000, ORGLA02G0113500, ORGLA02G0114300, ORGLA02G0120900, ORGLA02G0123300, ORGLA02G0133300, ORGLA02G0151800, ORGLA02G0154700, ORGLA02G0167000, ORGLA02G0169500, ORGLA02G0175400, ORGLA02G0177100, ORGLA02G0178600, ORGLA02G0181000, ORGLA02G0186600, ORGLA02G0192400, ORGLA02G0200000, ORGLA02G0200100, ORGLA02G0200700, ORGLA02G0206700, ORGLA02G0207600, ORGLA02G0209900, ORGLA02G0210100, ORGLA02G0222700, ORGLA02G0224500,
ORGLA02G0227000, ORGLA02G0227300, ORGLA02G0232200, ORGLA02G0237200, ORGLA02G0238300, ORGLA02G0239900, ORGLA02G0241100, ORGLA02G0243000, ORGLA02G0243100, ORGLA02G0243200, ORGLA02G0257900, ORGLA02G0263700, ORGLA02G0278000, ORGLA02G0280200, ORGLA02G0284300, ORGLA02G0286600, ORGLA02G0286900, ORGLA02G0287000, ORGLA02G0289800, ORGLA02G0296600, ORGLA02G0302400, ORGLA02G0305300, ORGLA02G0309300, ORGLA02G0316500, ORGLA02G0322300,
ORGLA02G0323700, ORGLA02G0330600, ORGLA02G0331700, ORGLA02G0332200, ORGLA02G0332300, ORGLA02G0334400, ORGLA02G0335700, ORGLA02G0356000, ORGLA03G0000500, ORGLA03G0006200, ORGLA03G0007200, ORGLA03G0010600, ORGLA03G0010900, ORGLA03G0012900, ORGLA03G0013100, ORGLA03G0014800, ORGLA03G0015400, ORGLA03G0019100, ORGLA03G0021000, ORGLA03G0022500, ORGLA03G0023200, ORGLA03G0027400, ORGLA03G0027500, ORGLA03G0033200, ORGLA03G0033900,
ORGLA03G0041100, ORGLA03G0047800, ORGLA03G0048100, ORGLA03G0049300, ORGLA03G0060000, ORGLA03G0060600, ORGLA03G0061000, ORGLA03G0076400, ORGLA03G0078500, ORGLA03G0081100, ORGLA03G0090900, ORGLA03G0093900, ORGLA03G0095000, ORGLA03G0107600, ORGLA03G0108000, ORGLA03G0110900, ORGLA03G0113700, ORGLA03G0114700, ORGLA03G0117800, ORGLA03G0123400, ORGLA03G0124600, ORGLA03G0124700, ORGLA03G0125500, ORGLA03G0131000, ORGLA03G0133300,
ORGLA03G0136400, ORGLA03G0137700, ORGLA03G0140200, ORGLA03G0143300, ORGLA03G0146600, ORGLA03G0152300, ORGLA03G0156900, ORGLA03G0161700, ORGLA03G0164500, ORGLA03G0166600, ORGLA03G0167200, ORGLA03G0167500, ORGLA03G0168500, ORGLA03G0168800, ORGLA03G0169400, ORGLA03G0171100, ORGLA03G0174400, ORGLA03G0174800, ORGLA03G0179400, ORGLA03G0182500, ORGLA03G0183000, ORGLA03G0184900, ORGLA03G0191700, ORGLA03G0192600, ORGLA03G0202000,
ORGLA03G0205300, ORGLA03G0207200, ORGLA03G0211900, ORGLA03G0212700, ORGLA03G0213200, ORGLA03G0215200, ORGLA03G0219100, ORGLA03G0219400, ORGLA03G0223300, ORGLA03G0234100, ORGLA03G0238200, ORGLA03G0250500, ORGLA03G0252000, ORGLA03G0254300, ORGLA03G0257400, ORGLA03G0263500, ORGLA03G0269700, ORGLA03G0288200, ORGLA03G0289600, ORGLA03G0292500, ORGLA03G0295400, ORGLA03G0296100, ORGLA03G0302500, ORGLA03G0304600, ORGLA03G0317300,
ORGLA03G0317400, ORGLA03G0326700, ORGLA03G0343100, ORGLA03G0343400, ORGLA03G0344900, ORGLA03G0349700, ORGLA03G0352700, ORGLA03G0363400, ORGLA03G0370300, ORGLA03G0370400, ORGLA03G0370900, ORGLA03G0393500, ORGLA03G0409300, ORGLA03G0410200, ORGLA03G0413400, ORGLA03G0416700, ORGLA04G0002700, ORGLA04G0008500, ORGLA04G0015300, ORGLA04G0024600, ORGLA04G0030200, ORGLA04G0073500, ORGLA04G0078700, ORGLA04G0087300, ORGLA04G0087600,
ORGLA04G0088500, ORGLA04G0098000, ORGLA04G0098700, ORGLA04G0104700, ORGLA04G0104900, ORGLA04G0108600, ORGLA04G0113100, ORGLA04G0118500, ORGLA04G0130200, ORGLA04G0131900, ORGLA04G0133000, ORGLA04G0133500, ORGLA04G0138800, ORGLA04G0143500, ORGLA04G0148400, ORGLA04G0148500, ORGLA04G0157300, ORGLA04G0157900, ORGLA04G0165700, ORGLA04G0167400, ORGLA04G0171200, ORGLA04G0182200, ORGLA04G0186200, ORGLA04G0194200, ORGLA04G0201200,
ORGLA04G0207500, ORGLA04G0209600, ORGLA04G0216600, ORGLA04G0224600, ORGLA04G0226000, ORGLA04G0226100, ORGLA04G0229100, ORGLA04G0236200, ORGLA04G0236700, ORGLA04G0244700, ORGLA04G0248000, ORGLA04G0248500, ORGLA04G0263800, ORGLA04G0265400, ORGLA04G0278800, ORGLA05G0006400, ORGLA05G0009500, ORGLA05G0010100, ORGLA05G0010900, ORGLA05G0011000, ORGLA05G0012400, ORGLA05G0013400, ORGLA05G0029500, ORGLA05G0030000, ORGLA05G0033900,
ORGLA05G0035100, ORGLA05G0042200, ORGLA05G0045500, ORGLA05G0047400, ORGLA05G0047900, ORGLA05G0058700, ORGLA05G0058800, ORGLA05G0059000, ORGLA05G0063900, ORGLA05G0071900, ORGLA05G0079300, ORGLA05G0082200, ORGLA05G0085800, ORGLA05G0090200, ORGLA05G0091000, ORGLA05G0092400, ORGLA05G0097300, ORGLA05G0118000, ORGLA05G0120900, ORGLA05G0121300, ORGLA05G0126200, ORGLA05G0129100, ORGLA05G0130800, ORGLA05G0136200, ORGLA05G0140700,
ORGLA05G0141000, ORGLA05G0142000, ORGLA05G0143700, ORGLA05G0144400, ORGLA05G0146200, ORGLA05G0163600, ORGLA05G0164900, ORGLA05G0167000, ORGLA05G0167800, ORGLA05G0168800, ORGLA05G0170000, ORGLA05G0170400, ORGLA05G0173700, ORGLA05G0179900, ORGLA05G0187900, ORGLA05G0189500, ORGLA05G0197100, ORGLA05G0206900, ORGLA05G0216700, ORGLA05G0221000, ORGLA05G0233900, ORGLA05G0234100, ORGLA05G0236300, ORGLA05G0238300, ORGLA06G0003600,
ORGLA06G0007400, ORGLA06G0009000, ORGLA06G0010200, ORGLA06G0023300, ORGLA06G0028300, ORGLA06G0045700, ORGLA06G0049900, ORGLA06G0062100, ORGLA06G0063000, ORGLA06G0071200, ORGLA06G0071400, ORGLA06G0071800, ORGLA06G0072600, ORGLA06G0084200, ORGLA06G0089800, ORGLA06G0096500, ORGLA06G0100400, ORGLA06G0102500, ORGLA06G0108100, ORGLA06G0111600, ORGLA06G0112900, ORGLA06G0113000, ORGLA06G0128800, ORGLA06G0134800, ORGLA06G0135300,
ORGLA06G0142400, ORGLA06G0145400, ORGLA06G0146000, ORGLA06G0149000, ORGLA06G0154000, ORGLA06G0158600, ORGLA06G0166800, ORGLA06G0167400, ORGLA06G0177900, ORGLA06G0184300, ORGLA06G0185100, ORGLA06G0188400, ORGLA06G0196600, ORGLA06G0204900, ORGLA06G0208300, ORGLA06G0212200, ORGLA06G0226200, ORGLA06G0228800, ORGLA06G0278000, ORGLA06G0281800, ORGLA06G0283900, ORGLA06G0287500, ORGLA06G0293800, ORGLA06G0298600, ORGLA07G0001800,
ORGLA07G0001900, ORGLA07G0021200, ORGLA07G0027700, ORGLA07G0027800, ORGLA07G0038500, ORGLA07G0040300, ORGLA07G0042100, ORGLA07G0044100, ORGLA07G0045900, ORGLA07G0047400, ORGLA07G0047900, ORGLA07G0049900, ORGLA07G0052200, ORGLA07G0052400, ORGLA07G0053100, ORGLA07G0058000, ORGLA07G0067200, ORGLA07G0068000, ORGLA07G0073500, ORGLA07G0076500, ORGLA07G0078100, ORGLA07G0079800, ORGLA07G0093400, ORGLA07G0096000, ORGLA07G0096700,
ORGLA07G0100200, ORGLA07G0111200, ORGLA07G0112600, ORGLA07G0113500, ORGLA07G0115500, ORGLA07G0118800, ORGLA07G0123200, ORGLA07G0128300, ORGLA07G0128400, ORGLA07G0151700, ORGLA07G0155000, ORGLA07G0168300, ORGLA07G0170100, ORGLA07G0174300, ORGLA07G0175900, ORGLA07G0176100, ORGLA07G0176700, ORGLA07G0178600, ORGLA07G0178700, ORGLA07G0188000, ORGLA07G0188200, ORGLA07G0194100, ORGLA07G0215400, ORGLA07G0228000, ORGLA07G0228600,
ORGLA07G0241200, ORGLA07G0245200, ORGLA07G0252000, ORGLA07G0253100, ORGLA07G0257400, ORGLA07G0268500, ORGLA08G0003100, ORGLA08G0005700, ORGLA08G0016100, ORGLA08G0029600, ORGLA08G0037400, ORGLA08G0040100, ORGLA08G0050200, ORGLA08G0066700, ORGLA08G0069300, ORGLA08G0076200, ORGLA08G0078900, ORGLA08G0091200, ORGLA08G0111700, ORGLA08G0117200, ORGLA08G0137600, ORGLA08G0140000, ORGLA08G0141100, ORGLA08G0151500, ORGLA08G0152400,
ORGLA08G0157100, ORGLA08G0160100, ORGLA08G0162700, ORGLA08G0171600, ORGLA08G0179200, ORGLA08G0181100, ORGLA08G0181600, ORGLA08G0183000, ORGLA08G0188500, ORGLA08G0201900, ORGLA08G0202800, ORGLA08G0203100, ORGLA08G0217600, ORGLA08G0231100, ORGLA08G0231900, ORGLA09G0003900, ORGLA09G0006100, ORGLA09G0011200, ORGLA09G0016200, ORGLA09G0016400, ORGLA09G0025200, ORGLA09G0041200, ORGLA09G0048500, ORGLA09G0050600, ORGLA09G0055600,
ORGLA09G0058900, ORGLA09G0062600, ORGLA09G0065900, ORGLA09G0067100, ORGLA09G0074400, ORGLA09G0078000, ORGLA09G0078900, ORGLA09G0083500, ORGLA09G0083900, ORGLA09G0085500, ORGLA09G0088500, ORGLA09G0099300, ORGLA09G0107200, ORGLA09G0110100, ORGLA09G0122600, ORGLA09G0123700, ORGLA09G0124200, ORGLA09G0124500, ORGLA09G0127500, ORGLA09G0132600, ORGLA09G0135800, ORGLA09G0136300, ORGLA09G0138100, ORGLA09G0140300, ORGLA09G0147900,
ORGLA09G0152100, ORGLA09G0157300, ORGLA09G0158300, ORGLA09G0165800, ORGLA09G0170000, ORGLA09G0170400, ORGLA10G0004900, ORGLA10G0014300, ORGLA10G0014600, ORGLA10G0014700, ORGLA10G0018800, ORGLA10G0030700, ORGLA10G0050000, ORGLA10G0055800, ORGLA10G0060600, ORGLA10G0071500, ORGLA10G0072100, ORGLA10G0077300, ORGLA10G0079300, ORGLA10G0080400, ORGLA10G0090300, ORGLA10G0094100, ORGLA10G0095100, ORGLA10G0095800, ORGLA10G0101800,
ORGLA10G0107600, ORGLA10G0107900, ORGLA10G0115700, ORGLA10G0116100, ORGLA10G0119200, ORGLA10G0120700, ORGLA10G0128500, ORGLA10G0132000, ORGLA10G0138600, ORGLA10G0142900, ORGLA10G0146200, ORGLA10G0148200, ORGLA10G0149700, ORGLA10G0152000, ORGLA11G0011600, ORGLA11G0011700, ORGLA11G0015500, ORGLA11G0019900, ORGLA11G0027000, ORGLA11G0028900, ORGLA11G0038900, ORGLA11G0039600, ORGLA11G0050900, ORGLA11G0052200, ORGLA11G0055600,
ORGLA11G0062000, ORGLA11G0066000, ORGLA11G0066900, ORGLA11G0070400, ORGLA11G0080300, ORGLA11G0089400, ORGLA11G0090500, ORGLA11G0090900, ORGLA11G0095300, ORGLA11G0097600, ORGLA11G0101100, ORGLA11G0111000, ORGLA11G0122000, ORGLA11G0131100, ORGLA11G0133600, ORGLA11G0136700, ORGLA11G0145600, ORGLA11G0150300, ORGLA11G0155800, ORGLA11G0156400, ORGLA11G0161000, ORGLA11G0161400, ORGLA11G0161600, ORGLA11G0171000, ORGLA11G0172200,
ORGLA11G0175900, ORGLA11G0176000, ORGLA11G0200500, ORGLA11G0207000, ORGLA11G0210100, ORGLA11G0212700, ORGLA11G0214400, ORGLA11G0215300, ORGLA11G0219500, ORGLA12G0016400, ORGLA12G0025600, ORGLA12G0027200, ORGLA12G0040100, ORGLA12G0044100, ORGLA12G0085600, ORGLA12G0100500, ORGLA12G0101800, ORGLA12G0104300, ORGLA12G0105300, ORGLA12G0119400, ORGLA12G0125600, ORGLA12G0126900, ORGLA12G0132600, ORGLA12G0137600, ORGLA12G0137800,
ORGLA12G0140200, ORGLA12G0146500, ORGLA12G0155200, ORGLA12G0161600, ORGLA12G0162300, ORGLA12G0162700, ORGLA12G0163200, ORGLA12G0169500

Targets with a motif in a conserved element (4132):
ORGLA12G0008200, ORGLA03G0080300, EPlOGLG00000024576, ORGLA06G0203500, EPlOGLG00000025121, ORGLA02G0254500, EPlOGLG00000037570, EPlOGLG00000031297, ORGLA10G0101500, EPlOGLG00000040950, ORGLA04G0207600, ORGLA03G0322200, ORGLA07G0250000, ORGLA05G0017700, EPlOGLG00000038819, ORGLA11G0196000, EPlOGLG00000040993, ORGLA06G0007300, ORGLA11G0090100, ORGLA03G0151900, ORGLA05G0166700, ORGLA01G0324100, ORGLA04G0177700, ORGLA05G0126500, ORGLA10G0001800,
ORGLA01G0217800, EPlOGLG00000037970, ORGLA07G0123500, ORGLA01G0413100, ORGLA05G0068500, ORGLA05G0237200, ORGLA07G0026400, ORGLA09G0066300, EPlOGLG00000019548, ORGLA05G0224600, ORGLA06G0017300, ORGLA06G0008200, ORGLA11G0190300, ORGLA02G0292000, ORGLA06G0279000, EPlOGLG00000030793, ORGLA03G0395000, ORGLA07G0178200, ORGLA06G0001000, EPlOGLG00000005308, ORGLA06G0118300, EPlOGLG00000031492, ORGLA03G0056400, ORGLA07G0064200, ORGLA04G0240400,
ORGLA07G0063000, ORGLA02G0102100, EPlOGLG00000006448, EPlOGLG00000017718, EPlOGLG00000006760, ORGLA10G0041900, ORGLA06G0264100, ORGLA02G0337500, EPlOGLG00000031495, ORGLA03G0066600, ORGLA02G0241900, EPlOGLG00000029916, EPlOGLG00000020160, ORGLA01G0357000, ORGLA04G0156300, ORGLA07G0189400, EPlOGLG00000013369, EPlOGLG00000020335, ORGLA07G0098300, ORGLA02G0222600, ORGLA04G0243100, ORGLA06G0034100, ORGLA02G0169200, ORGLA07G0132400, EPlOGLG00000005587,
ORGLA03G0103800, EPlOGLG00000040973, ORGLA01G0310000, ORGLA02G0293900, ORGLA02G0337600, ORGLA05G0136300, ORGLA07G0008400, ORGLA03G0181300, ORGLA03G0012000, ORGLA02G0276000, EPlOGLG00000032089, ORGLA08G0217200, ORGLA02G0146600, ORGLA08G0162500, ORGLA01G0052900, EPlOGLG00000031288, ORGLA02G0224700, ORGLA03G0277600, ORGLA04G0086900, ORGLA01G0300400, ORGLA02G0209000, EPlOGLG00000000081, EPlOGLG00000041085, EPlOGLG00000009151, ORGLA04G0106000,
ORGLA05G0012000, ORGLA02G0293800, ORGLA04G0148700, ORGLA04G0249100, ORGLA02G0088500, ORGLA07G0038800, ORGLA06G0230200, ORGLA03G0031800, ORGLA05G0148700, EPlOGLG00000027089, EPlOGLG00000019661, EPlOGLG00000040963, ORGLA10G0077700, EPlOGLG00000038724, ORGLA09G0168000, EPlOGLG00000024981, ORGLA09G0154500, ORGLA03G0065000, EPlOGLG00000022544, EPlOGLG00000026307, ORGLA03G0056600, ORGLA03G0409100, ORGLA01G0320100, EPlOGLG00000018631, ORGLA05G0108300,
ORGLA01G0223200, EPlOGLG00000041011, ORGLA03G0120200, ORGLA09G0095500, ORGLA03G0212000, ORGLA05G0033000, EPlOGLG00000027891, ORGLA07G0019900, ORGLA01G0350300, ORGLA07G0095200, ORGLA07G0052300, ORGLA03G0117200, ORGLA01G0306200, ORGLA05G0129500, ORGLA02G0251900, EPlOGLG00000024472, ORGLA03G0277800, ORGLA04G0090100, EPlOGLG00000017037, ORGLA02G0283700, EPlOGLG00000041030, EPlOGLG00000012442, ORGLA07G0153200, EPlOGLG00000038018, ORGLA04G0210100,
ORGLA03G0308900, ORGLA04G0255500, EPlOGLG00000031554, ORGLA09G0113200, EPlOGLG00000025672, EPlOGLG00000020114, ORGLA04G0046600, ORGLA06G0209300, ORGLA02G0138300, ORGLA08G0077900, ORGLA02G0129100, EPlOGLG00000037541, ORGLA04G0107500, ORGLA01G0080600, ORGLA08G0181000, ORGLA05G0030300, EPlOGLG00000036705, EPlOGLG00000018926, ORGLA05G0134500, ORGLA01G0295600, ORGLA02G0059100, ORGLA03G0098500, ORGLA11G0097100, ORGLA01G0089900, ORGLA01G0239500,
ORGLA01G0313400, ORGLA01G0103100, EPlOGLG00000008945, ORGLA08G0145800, ORGLA03G0096800, EPlOGLG00000031498, ORGLA03G0324800, ORGLA03G0024500, ORGLA03G0264100, ORGLA02G0269100, ORGLA03G0038100, ORGLA04G0083400, ORGLA11G0057200, ORGLA09G0095400, ORGLA03G0375000, EPlOGLG00000029173, ORGLA01G0300100, ORGLA04G0180200, ORGLA03G0094800, ORGLA01G0349800, ORGLA03G0050800, ORGLA07G0153000, ORGLA03G0139100, ORGLA05G0149400, ORGLA06G0193100,
EPlOGLG00000012151, ORGLA05G0161800, ORGLA03G0268600, ORGLA01G0191400, ORGLA07G0167100, ORGLA03G0337300, ORGLA03G0319300, ORGLA02G0256000, EPlOGLG00000041035, ORGLA06G0051700, ORGLA01G0119500, ORGLA03G0119600, ORGLA02G0162700, ORGLA03G0342000, ORGLA03G0202300, EPlOGLG00000005309, ORGLA09G0060600, ORGLA10G0105200, ORGLA01G0385300, ORGLA02G0075200, ORGLA03G0409700, ORGLA05G0030900, ORGLA03G0014700, ORGLA02G0307300, ORGLA02G0206000,
ORGLA02G0018200, EPlOGLG00000019757, ORGLA10G0158900, ORGLA01G0214100, ORGLA04G0155200, MCM7, EPlOGLG00000036371, ORGLA09G0067900, ORGLA09G0099200, ORGLA02G0106700, EPlOGLG00000034772, EPlOGLG00000019985, ORGLA05G0227400, ORGLA01G0166100, ORGLA02G0207700, ORGLA08G0100700, ORGLA09G0076700, ORGLA05G0109500, ORGLA07G0204400, ORGLA03G0260300, ORGLA06G0069500, ycf3, ORGLA05G0163800, EPlOGLG00000006761, ORGLA11G0151200,
ORGLA03G0270200, ORGLA05G0202700, ORGLA05G0108800, ORGLA05G0060400, ORGLA06G0165600, EPlOGLG00000040945, EPlOGLG00000032182, ORGLA11G0104500, EPlOGLG00000034218, EPlOGLG00000011612, ORGLA02G0253500, ORGLA08G0030500, ORGLA08G0032100, EPlOGLG00000006981, ORGLA01G0213000, EPlOGLG00000015312, ORGLA06G0272800, ORGLA02G0213900, ORGLA06G0228500, ORGLA09G0075800, ORGLA12G0010300, ORGLA04G0235500, EPlOGLG00000016873, ORGLA08G0052500, ORGLA01G0299000,
ORGLA02G0268900, ORGLA02G0180100, ORGLA02G0024500, ORGLA09G0097500, EPlOGLG00000035339, ORGLA02G0276100, ORGLA06G0038700, ORGLA10G0028200, ORGLA04G0132900, ORGLA08G0168500, ORGLA09G0176700, ORGLA08G0072100, ORGLA02G0283600, ORGLA02G0172400, ORGLA04G0222400, ORGLA02G0247200, EPlOGLG00000026340, ORGLA01G0341900, ORGLA10G0124600, ORGLA06G0095300, ORGLA02G0320300, ORGLA11G0146400, ORGLA08G0137000, ORGLA03G0374700, ORGLA06G0020800,
EPlOGLG00000024961, ORGLA05G0207100, ORGLA06G0223800, ORGLA12G0153000, ORGLA06G0273100, ORGLA07G0258300, ORGLA01G0276600, EPlOGLG00000029644, ORGLA02G0360200, ORGLA04G0171900, ORGLA12G0125800, ORGLA09G0139200, ORGLA03G0203900, ORGLA12G0117000, EPlOGLG00000029895, ORGLA01G0354800, ORGLA03G0229500, EPlOGLG00000018826, ORGLA01G0029100, EPlOGLG00000022793, ORGLA03G0249400, ORGLA06G0181000, ORGLA02G0176200, ORGLA06G0190700, ORGLA06G0192600,
ORGLA07G0084300, ORGLA05G0224200, ORGLA12G0030300, ORGLA01G0319500, EPlOGLG00000031452, ORGLA01G0176800, EPlOGLG00000018817, ORGLA04G0254600, EPlOGLG00000019635, ORGLA12G0067700, ORGLA01G0055800, EPlOGLG00000028818, EPlOGLG00000012681, ORGLA04G0129800, EPlOGLG00000022101, ORGLA08G0154900, EPlOGLG00000031408, ORGLA04G0253500, ORGLA01G0402900, EPlOGLG00000040960, ORGLA12G0036500, ORGLA03G0261600, ORGLA05G0122200, ORGLA09G0163800, ORGLA10G0113400,
ORGLA08G0222300, ORGLA03G0098900, EPlOGLG00000001966, ORGLA11G0202700, ORGLA05G0013500, EPlOGLG00000022625, EPlOGLG00000020282, ORGLA03G0128500, ORGLA06G0161500, ORGLA03G0041500, ORGLA06G0105600, ORGLA07G0254700, ORGLA01G0096000, EPlOGLG00000020994, ORGLA03G0148000, ORGLA03G0136500, EPlOGLG00000030643, ORGLA05G0008600, ORGLA05G0151400, ORGLA01G0069700, ORGLA03G0345400, ORGLA07G0083600, EPlOGLG00000030629, ORGLA04G0197700, ORGLA01G0253200,
ORGLA04G0083100, ORGLA11G0134800, ORGLA09G0153500, ORGLA01G0277500, ORGLA01G0343300, ORGLA01G0388700, ORGLA12G0146400, ORGLA08G0040900, ORGLA12G0037700, ORGLA03G0405900, ORGLA04G0246700, EPlOGLG00000024609, ORGLA01G0214800, ORGLA05G0012800, EPlOGLG00000041086, ORGLA08G0059200, ORGLA08G0185000, ORGLA03G0157200, ORGLA02G0142700, EPlOGLG00000026806, ORGLA01G0245900, ORGLA05G0123400, ORGLA03G0354600, ORGLA12G0152800, ORGLA06G0087700,
EPlOGLG00000017580, EPlOGLG00000033215, ORGLA05G0245100, EPlOGLG00000020347, ORGLA11G0155900, ORGLA08G0173100, ORGLA04G0164600, ORGLA03G0318600, ORGLA01G0347500, ORGLA02G0188100, ORGLA10G0112600, ORGLA03G0304400, EPlOGLG00000035507, ORGLA09G0123300, EPlOGLG00000012092, ORGLA01G0363400, ORGLA06G0076300, ORGLA02G0015800, ORGLA01G0222200, ORGLA11G0058400, ORGLA03G0145100, ORGLA07G0257300, ORGLA03G0187000, EPlOGLG00000018607, ORGLA01G0211500,
ORGLA02G0158800, ORGLA05G0153400, ORGLA08G0018400, ORGLA10G0102600, ORGLA03G0005700, ORGLA05G0193600, EPlOGLG00000010141, EPlOGLG00000041043, ORGLA08G0101500, ORGLA01G0334200, ORGLA10G0087500, EPlOGLG00000040939, ORGLA01G0407400, EPlOGLG00000033769, ORGLA01G0124000, ORGLA09G0143100, ORGLA02G0165100, ORGLA05G0195500, ORGLA01G0302700, EPlOGLG00000017881, EPlOGLG00000040817, ORGLA09G0141900, ORGLA02G0022700, ORGLA01G0168300, ORGLA03G0061700,
ORGLA03G0131400, ORGLA01G0051500, ORGLA08G0129700, ORGLA06G0211000, ORGLA03G0027100, EPlOGLG00000001945, EPlOGLG00000024983, ORGLA01G0280000, ORGLA08G0224100, ORGLA06G0175700, ORGLA01G0002900, EPlOGLG00000012724, ORGLA01G0355600, EPlOGLG00000026818, ORGLA03G0375500, ORGLA11G0121700, ORGLA04G0208900, ORGLA01G0268400, EPlOGLG00000023876, ORGLA03G0309000, ORGLA01G0061300, ORGLA09G0041700, EPlOGLG00000016443, ORGLA04G0218000, EPlOGLG00000031285,
EPlOGLG00000019967, ORGLA03G0303300, ORGLA03G0118000, ORGLA12G0043800, ORGLA04G0177100, ORGLA03G0367200, ORGLA01G0268600, ORGLA08G0161000, ORGLA03G0060500, ORGLA03G0302000, ORGLA07G0066500, ORGLA08G0093700, ORGLA02G0101100, ORGLA02G0046700, ORGLA01G0151900, ORGLA07G0047300, ORGLA07G0259000, ORGLA03G0061400, EPlOGLG00000024507, ORGLA04G0028800, ORGLA06G0201500, EPlOGLG00000041045, EPlOGLG00000017154, ORGLA12G0141400, ORGLA01G0330300,
ORGLA02G0315800, ORGLA01G0297800, ORGLA11G0042400, ORGLA02G0308400, ORGLA11G0062900, ORGLA01G0353900, ORGLA09G0100800, ORGLA01G0326800, EPlOGLG00000030626, ORGLA04G0086500, ORGLA11G0052400, ORGLA07G0146900, ORGLA03G0072100, ORGLA06G0219200, EPlOGLG00000001882, ORGLA09G0134400, EPlOGLG00000033697, EPlOGLG00000031802, ORGLA02G0078400, ORGLA05G0036900, ORGLA12G0088000, ORGLA03G0276500, ORGLA08G0025000, ORGLA02G0296300, ORGLA03G0086500,
ORGLA02G0257000, EPlOGLG00000021060, ORGLA01G0218100, ORGLA02G0252900, ORGLA03G0112000, EPlOGLG00000003148, ORGLA03G0170200, ORGLA10G0136700, ORGLA04G0093600, ORGLA05G0049600, ORGLA03G0316800, ORGLA12G0147400, EPlOGLG00000032590, ORGLA05G0032500, ORGLA03G0162100, ORGLA12G0153600, ORGLA01G0306800, EPlOGLG00000020416, EPlOGLG00000035322, ORGLA07G0245800, ORGLA02G0290600, EPlOGLG00000005576, ORGLA01G0222600, EPlOGLG00000013630, ORGLA12G0185700,
ORGLA02G0273900, ORGLA02G0312100, ORGLA10G0141700, ORGLA03G0193500, ORGLA01G0359800, ORGLA02G0229100, EPlOGLG00000019885, ORGLA03G0137900, ORGLA09G0105900, ORGLA04G0152500, ORGLA04G0215900, ORGLA09G0164900, ORGLA12G0120700, ORGLA03G0356700, ORGLA09G0025000, ORGLA02G0325700, ORGLA01G0049700, ORGLA07G0044200, ORGLA09G0031400, ORGLA06G0195700, ORGLA01G0043600, ORGLA06G0165500, ORGLA12G0120900, ORGLA06G0033500, ORGLA02G0311700,
ORGLA06G0195200, ORGLA04G0191100, ORGLA02G0075500, EPlOGLG00000010878, ORGLA08G0220600, ORGLA02G0127000, ORGLA07G0261700, ORGLA07G0245400, ORGLA01G0323100, EPlOGLG00000019865, ORGLA01G0197300, ORGLA09G0151200, ORGLA03G0008100, ORGLA04G0097900, EPlOGLG00000003245, EPlOGLG00000035670, ORGLA03G0138600, ORGLA08G0114500, ORGLA11G0104300, ORGLA05G0197000, ORGLA03G0053000, ORGLA11G0177000, ORGLA02G0092900, EPlOGLG00000001013, ORGLA06G0192200,
ORGLA01G0372400, ORGLA02G0297400, ORGLA01G0315100, ORGLA07G0217700, ORGLA09G0137300, ORGLA10G0118000, ORGLA01G0307200, ORGLA04G0254100, ORGLA03G0280100, ORGLA09G0108000, ORGLA02G0240100, ORGLA01G0077100, EPlOGLG00000031389, ORGLA08G0150500, ORGLA03G0118800, ORGLA03G0255900, ORGLA05G0090100, ORGLA05G0086200, ORGLA01G0259000, ORGLA01G0043900, ORGLA01G0317400, EPlOGLG00000027147, ORGLA02G0324100, ORGLA07G0127300, ORGLA03G0071900,
ORGLA05G0112000, ORGLA03G0042000, ORGLA03G0153500, ORGLA09G0034800, ORGLA02G0205000, EPlOGLG00000001591, ORGLA01G0383100, ORGLA05G0195100, EPlOGLG00000001250, ORGLA05G0035500, ORGLA02G0061500, EPlOGLG00000026798, EPlOGLG00000036684, ORGLA10G0081500, ORGLA05G0150200, ORGLA05G0206000, ORGLA09G0136000, ORGLA05G0020500, ORGLA05G0136500, ORGLA08G0099600, ORGLA01G0335600, ORGLA10G0137200, ORGLA12G0046400, ORGLA12G0032400, ORGLA02G0329300

Regulon: ORGLA03G0296100 targets
